EMBL GEMs Lactobacillus paracollinoides TMW 1 1994: Cell Envelope Biosynthesis
Organism: Lactobacillus paracollinoides TMW 1 1994
101 reactions and 35 genes.
The model file names no subsystems; reactions are grouped by the subsystem or pathway that their identifiers have in BiGG, VMH, KEGG or MetaCyc, so a group may be only a fragment of its pathway.

1. 3-oxoacyl-[acyl-carrier-protein] reductase (n-C4:0), EC 1.1.1.100
   Acetoacetyl-ACP + H+ + Nicotinamide adenine dinucleotide phosphate - reduced <-> (3R)-3-Hydroxyacyl-[acyl-carrier protein] + Nicotinamide adenine dinucleotide phosphate  (cytosol)
   Genes: WP_065903360.1 or WP_065911301.1 or WP_065928535.1 or WP_083215491.1

2. 3-hydroxyacyl-[acyl-carrier-protein] dehydratase (n-C4:0), EC 4.2.1.58
   (3R)-3-Hydroxyacyl-[acyl-carrier protein] -> But-2-enoyl-[acyl-carrier protein] + H2O  (cytosol)
   Genes: WP_082615658.1

3. Enoyl-[acyl-carrier-protein] reductase (NADH) (n-C4:0), EC 2.3.1.-
   But-2-enoyl-[acyl-carrier protein] + H+ + Nicotinamide adenine dinucleotide - reduced -> Butyryl-ACP (n-C4:0ACP) + Nicotinamide adenine dinucleotide  (cytosol)
   Genes: WP_065912175.1 or WP_082615672.1

4. 3-oxoacyl-[acyl-carrier-protein] synthase (n-C6:0), EC 2.3.1.86
   Butyryl-ACP (n-C4:0ACP) + H+ + Malonyl-[acyl-carrier protein] -> 3-Oxohexanoyl-[acyl-carrier protein] + Acyl carrier protein + CO2  (cytosol)
   Genes: WP_054706996.1 or WP_065903358.1

5. 3-oxoacyl-[acyl-carrier-protein] reductase (n-C6:0), EC 2.3.1.86
   3-Oxohexanoyl-[acyl-carrier protein] + H+ + Nicotinamide adenine dinucleotide phosphate - reduced <-> (R)-3-Hydroxyhexanoyl-[acyl-carrier protein] + Nicotinamide adenine dinucleotide phosphate  (cytosol)
   Genes: WP_065903360.1 or WP_065911301.1 or WP_065928535.1 or WP_083215491.1

6. 3-hydroxyacyl-[acyl-carrier-protein] dehydratase (n-C6:0), EC 4.2.1.59
   (R)-3-Hydroxyhexanoyl-[acyl-carrier protein] -> H2O + Trans-Hex-2-enoyl-[acyl-carrier protein]  (cytosol)
   Genes: WP_082615658.1

7. Enoyl-[acyl-carrier-protein] reductase (NADH) (n-C6:0), EC 2.3.1.-
   H+ + Nicotinamide adenine dinucleotide - reduced + Trans-Hex-2-enoyl-[acyl-carrier protein] -> Hexanoyl-ACP (n-C6:0ACP) + Nicotinamide adenine dinucleotide  (cytosol)
   Genes: WP_065912175.1 or WP_082615672.1

8. 3-oxoacyl-[acyl-carrier-protein] synthase (n-C8:0), EC 2.3.1.86
   H+ + Hexanoyl-ACP (n-C6:0ACP) + Malonyl-[acyl-carrier protein] -> 3-Oxooctanoyl-[acyl-carrier protein] + Acyl carrier protein + CO2  (cytosol)
   Genes: WP_054706996.1 or WP_065903358.1

9. 3-oxoacyl-[acyl-carrier-protein] reductase (n-C8:0), EC 2.3.1.86
   3-Oxooctanoyl-[acyl-carrier protein] + H+ + Nicotinamide adenine dinucleotide phosphate - reduced <-> (R)-3-Hydroxyoctanoyl-[acyl-carrier protein] + Nicotinamide adenine dinucleotide phosphate  (cytosol)
   Genes: WP_065903360.1 or WP_065911301.1 or WP_065928535.1 or WP_083215491.1

10. 3-hydroxyacyl-[acyl-carrier-protein] dehydratase (n-C8:0), EC 4.2.1.59
   (R)-3-Hydroxyoctanoyl-[acyl-carrier protein] -> H2O + Trans-Oct-2-enoyl-[acyl-carrier protein]  (cytosol)
   Genes: WP_082615658.1

11. Enoyl-[acyl-carrier-protein] reductase (NADH) (n-C8:0), EC 2.3.1.-
   H+ + Nicotinamide adenine dinucleotide - reduced + Trans-Oct-2-enoyl-[acyl-carrier protein] -> Nicotinamide adenine dinucleotide + Octanoyl-ACP (n-C8:0ACP)  (cytosol)
   Genes: WP_065912175.1 or WP_082615672.1

12. 3-oxoacyl-[acyl-carrier-protein] synthase (n-C10:0), EC 2.3.1.86
   H+ + Malonyl-[acyl-carrier protein] + Octanoyl-ACP (n-C8:0ACP) -> 3-Oxodecanoyl-[acyl-carrier protein] + Acyl carrier protein + CO2  (cytosol)
   Genes: WP_054706996.1 or WP_065903358.1

13. 3-oxoacyl-[acyl-carrier-protein] reductase (n-C10:0), EC 2.3.1.86
   3-Oxodecanoyl-[acyl-carrier protein] + H+ + Nicotinamide adenine dinucleotide phosphate - reduced <-> (R)-3-Hydroxydecanoyl-[acyl-carrier protein] + Nicotinamide adenine dinucleotide phosphate  (cytosol)
   Genes: WP_065903360.1 or WP_065911301.1 or WP_065928535.1 or WP_083215491.1

14. 3-hydroxyacyl-[acyl-carrier-protein] dehydratase (n-C10:0), EC 4.2.1.59
   (R)-3-Hydroxydecanoyl-[acyl-carrier protein] -> H2O + Trans-Dec-2-enoyl-[acyl-carrier protein]  (cytosol)
   Genes: WP_082615658.1

15. Enoyl-[acyl-carrier-protein] reductase (NADH) (n-C10:0), EC 2.3.1.-
   H+ + Nicotinamide adenine dinucleotide - reduced + Trans-Dec-2-enoyl-[acyl-carrier protein] -> Decanoyl-ACP (n-C10:0ACP) + Nicotinamide adenine dinucleotide  (cytosol)
   Genes: WP_065912175.1 or WP_082615672.1

16. 3-oxoacyl-[acyl-carrier-protein] synthase (n-C12:0), EC 2.3.1.86
   Decanoyl-ACP (n-C10:0ACP) + H+ + Malonyl-[acyl-carrier protein] -> 3-Oxododecanoyl-[acyl-carrier protein] + Acyl carrier protein + CO2  (cytosol)
   Genes: WP_054706996.1 or WP_065903358.1

17. 3-oxoacyl-[acyl-carrier-protein] reductase (n-C12:0), EC 2.3.1.86
   3-Oxododecanoyl-[acyl-carrier protein] + H+ + Nicotinamide adenine dinucleotide phosphate - reduced <-> (R)-3-Hydroxydodecanoyl-[acyl-carrier protein] + Nicotinamide adenine dinucleotide phosphate  (cytosol)
   Genes: WP_065903360.1 or WP_065911301.1 or WP_065928535.1 or WP_083215491.1

18. 3-hydroxyacyl-[acyl-carrier-protein] dehydratase (n-C12:0), EC 4.2.1.59
   (R)-3-Hydroxydodecanoyl-[acyl-carrier protein] -> H2O + Trans-Dodec-2-enoyl-[acyl-carrier protein]  (cytosol)
   Genes: WP_082615658.1

19. Enoyl-[acyl-carrier-protein] reductase (NADH) (n-C12:0), EC 2.3.1.-
   H+ + Nicotinamide adenine dinucleotide - reduced + Trans-Dodec-2-enoyl-[acyl-carrier protein] -> Dodecanoyl-ACP (n-C12:0ACP) + Nicotinamide adenine dinucleotide  (cytosol)
   Genes: WP_065912175.1 or WP_082615672.1

20. 3-oxoacyl-[acyl-carrier-protein] synthase (n-C14:0), EC 2.3.1.86
   Dodecanoyl-ACP (n-C12:0ACP) + H+ + Malonyl-[acyl-carrier protein] -> 3-Oxotetradecanoyl-[acyl-carrier protein] + Acyl carrier protein + CO2  (cytosol)
   Genes: WP_054706996.1 or WP_065903358.1

21. 3-oxoacyl-[acyl-carrier-protein] reductase (n-C14:0), EC 2.3.1.86
   3-Oxotetradecanoyl-[acyl-carrier protein] + H+ + Nicotinamide adenine dinucleotide phosphate - reduced <-> (R)-3-Hydroxytetradecanoyl-[acyl-carrier protein] + Nicotinamide adenine dinucleotide phosphate  (cytosol)
   Genes: WP_065903360.1 or WP_065911301.1 or WP_065928535.1 or WP_083215491.1

22. 3-hydroxyacyl-[acyl-carrier-protein] dehydratase (n-C14:0), EC 4.2.1.59
   (R)-3-Hydroxytetradecanoyl-[acyl-carrier protein] -> H2O + Trans-Tetradec-2-enoyl-[acyl-carrier protein]  (cytosol)
   Genes: WP_082615658.1

23. Enoyl-[acyl-carrier-protein] reductase (NADH) (n-C14:0), EC 2.3.1.-
   H+ + Nicotinamide adenine dinucleotide - reduced + Trans-Tetradec-2-enoyl-[acyl-carrier protein] -> Myristoyl-ACP (n-C14:0ACP) + Nicotinamide adenine dinucleotide  (cytosol)
   Genes: WP_065912175.1 or WP_082615672.1

24. 3-oxoacyl-[acyl-carrier-protein] synthase (n-C16:0), EC 2.3.1.86
   H+ + Malonyl-[acyl-carrier protein] + Myristoyl-ACP (n-C14:0ACP) -> 3-Oxohexadecanoyl-[acyl-carrier protein] + Acyl carrier protein + CO2  (cytosol)
   Genes: WP_054706996.1 or WP_065903358.1

25. 3-oxoacyl-[acyl-carrier-protein] reductase (n-C16:0), EC 2.3.1.86
   3-Oxohexadecanoyl-[acyl-carrier protein] + H+ + Nicotinamide adenine dinucleotide phosphate - reduced <-> R-3-hydroxypalmitoyl-[acyl-carrier protein] + Nicotinamide adenine dinucleotide phosphate  (cytosol)
   Genes: WP_065903360.1 or WP_065911301.1 or WP_065928535.1 or WP_083215491.1

26. 3-hydroxyacyl-[acyl-carrier-protein] dehydratase (n-C16:0), EC 4.2.1.59
   R-3-hydroxypalmitoyl-[acyl-carrier protein] -> H2O + Trans-Hexadec-2-enoyl-[acyl-carrier protein]  (cytosol)
   Genes: WP_082615658.1

27. Enoyl-[acyl-carrier-protein] reductase (NADH) (n-C16:0), EC 1.3.1.9
   H+ + Nicotinamide adenine dinucleotide - reduced + Trans-Hexadec-2-enoyl-[acyl-carrier protein] -> Nicotinamide adenine dinucleotide + Palmitoyl-ACP (n-C16:0ACP)  (cytosol)
   Genes: WP_065912175.1 or WP_082615672.1

28. 3-oxoacyl-[acyl-carrier-protein] synthase (n-C18:0), EC 2.3.1.41
   H+ + Malonyl-[acyl-carrier protein] + Palmitoyl-ACP (n-C16:0ACP) -> 3-Oxooctadecanoyl-[acyl-carrier protein] + Acyl carrier protein + CO2  (cytosol)
   Genes: WP_054706996.1 or WP_065903358.1

29. 3-oxoacyl-[acyl-carrier-protein] reductase (n-C18:0), EC 1.1.1.100
   3-Oxooctadecanoyl-[acyl-carrier protein] + H+ + Nicotinamide adenine dinucleotide phosphate - reduced <-> (R)-3-Hydroxyoctadecanoyl-[acyl-carrier protein] + Nicotinamide adenine dinucleotide phosphate  (cytosol)
   Genes: WP_065903360.1 or WP_065911301.1 or WP_065928535.1 or WP_083215491.1

30. 3-hydroxyacyl-[acyl-carrier-protein] dehydratase (n-C18:0), EC 4.2.1.61
   (R)-3-Hydroxyoctadecanoyl-[acyl-carrier protein] -> H2O + Trans-octadec-2-enoyl-[acyl-carrier protein]  (cytosol)
   Genes: WP_082615658.1

31. Enoyl-[acyl-carrier-protein] reductase (NADH) (n-C18:0), EC 1.3.1.9
   H+ + Nicotinamide adenine dinucleotide - reduced + Trans-octadec-2-enoyl-[acyl-carrier protein] -> Nicotinamide adenine dinucleotide + Octadecanoyl-ACP (n-C18:0ACP)  (cytosol)
   Genes: WP_065912175.1 or WP_082615672.1

32. Enoyl-[acyl-carrier-protein] reductase (NADPH) (n-C18:0), EC 1.3.1.10
   H+ + Nicotinamide adenine dinucleotide phosphate - reduced + Trans-octadec-2-enoyl-[acyl-carrier protein] -> Nicotinamide adenine dinucleotide phosphate + Octadecanoyl-ACP (n-C18:0ACP)  (cytosol)
   Genes: WP_082615672.1

33. Acyl-[acyl-carrier-protein] synthetase (n-C14:0), EC 6.2.1.20
   Acyl carrier protein + ATP + Tetradecanoate (n-C14:0) -> AMP + Myristoyl-ACP (n-C14:0ACP) + Diphosphate  (cytosol)

34. Acyl-[acyl-carrier-protein] synthetase  (n-C14:1), EC 6.2.1.20
   Acyl carrier protein + ATP + Tetradecenoate (n-C14:1) -> AMP + Diphosphate + Cis-tetradec-7-enoyl-[acyl-carrier protein] (n-C14:1)  (cytosol)

35. 3-oxoacyl-[acyl-carrier-protein] synthase (n-C16:1), EC 2.3.1.41
   H+ + Malonyl-[acyl-carrier protein] + Cis-tetradec-7-enoyl-[acyl-carrier protein] (n-C14:1) -> 3-oxo-cis-palm-9-eoyl-[acyl-carrier protein] + Acyl carrier protein + CO2  (cytosol)
   Genes: WP_054706996.1 or WP_065903358.1

36. 3-oxoacyl-[acyl-carrier-protein] reductase (n-C16:1), EC 1.1.1.100
   3-oxo-cis-palm-9-eoyl-[acyl-carrier protein] + H+ + Nicotinamide adenine dinucleotide phosphate - reduced -> (R)-3-hydroxy-cis-palm-9-eoyl-[acyl-carrier protein] + Nicotinamide adenine dinucleotide phosphate  (cytosol)
   Genes: WP_065903360.1 or WP_065911301.1 or WP_065928535.1 or WP_083215491.1

37. 3-hydroxyacyl-[acyl-carrier-protein] dehydratase (n-C16:1), EC 4.2.1.61
   (R)-3-hydroxy-cis-palm-9-eoyl-[acyl-carrier protein] -> H2O + Trans-3-cis-9-palmitoleoyl-[acyl-carrier protein]  (cytosol)
   Genes: WP_082615658.1

38. Enoyl-[acyl-carrier-protein] reductase (NADH) (n-C16:1), EC 1.3.1.9
   H+ + Nicotinamide adenine dinucleotide - reduced + Trans-3-cis-9-palmitoleoyl-[acyl-carrier protein] -> Cis-hexadec-9-enoyl-[acyl-carrier protein] (n-C16:1) + Nicotinamide adenine dinucleotide  (cytosol)
   Genes: WP_065912175.1 or WP_082615672.1

39. 3-oxoacyl-[acyl-carrier-protein] synthase (n-C18:1), EC 2.3.1.179
   H+ + Cis-hexadec-9-enoyl-[acyl-carrier protein] (n-C16:1) + Malonyl-[acyl-carrier protein] -> 3-oxo-cis-vacc-11-enoyl-[acyl-carrier protein] + Acyl carrier protein + CO2  (cytosol)
   Genes: WP_054706996.1 or WP_065903358.1

40. 3-oxoacyl-[acyl-carrier-protein] reductase (n-C18:1), EC 1.1.1.100
   3-oxo-cis-vacc-11-enoyl-[acyl-carrier protein] + H+ + Nicotinamide adenine dinucleotide phosphate - reduced -> (R)-3-hydroxy-cis-vacc-11-enoyl-[acyl-carrier protein] + Nicotinamide adenine dinucleotide phosphate  (cytosol)
   Genes: WP_065903360.1 or WP_065911301.1 or WP_065928535.1 or WP_083215491.1

41. 3-hydroxyacyl-[acyl-carrier-protein] dehydratase (n-C18:1), EC 4.2.1.61
   (R)-3-hydroxy-cis-vacc-11-enoyl-[acyl-carrier protein] -> H2O + Trans-3-cis-11-vacceoyl-[acyl-carrier protein]  (cytosol)
   Genes: WP_082615658.1

42. Enoyl-[acyl-carrier-protein] reductase (NADH) (n-C18:1), EC 1.3.1.9
   H+ + Nicotinamide adenine dinucleotide - reduced + Trans-3-cis-11-vacceoyl-[acyl-carrier protein] -> Nicotinamide adenine dinucleotide + Cis-octadec-11-enoyl-[acyl-carrier protein] (n-C18:1)  (cytosol)
   Genes: WP_065912175.1 or WP_082615672.1

43. Enoyl-[acyl-carrier-protein] reductase (NADPH) (n-C18:1), EC 1.3.1.10
   H+ + Nicotinamide adenine dinucleotide phosphate - reduced + Trans-3-cis-11-vacceoyl-[acyl-carrier protein] -> Nicotinamide adenine dinucleotide phosphate + Cis-octadec-11-enoyl-[acyl-carrier protein] (n-C18:1)  (cytosol)
   Genes: WP_082615672.1

44. Acyl-[acyl-carrier-protein] synthetase  (n-C16:0), EC 6.2.1.20
   Acyl carrier protein + ATP + Hexadecanoate (n-C16:0) -> AMP + Palmitoyl-ACP (n-C16:0ACP) + Diphosphate  (cytosol)

45. Acyl-[acyl-carrier-protein] synthetase  (n-C16:1)
   Acyl carrier protein + ATP + Hexadecenoate (n-C16:1) -> AMP + Cis-hexadec-9-enoyl-[acyl-carrier protein] (n-C16:1) + Diphosphate  (cytosol)

46. Acyl-[acyl-carrier-protein] synthetase  (n-C18:0), EC 6.2.1.20
   Acyl carrier protein + ATP + Octadecanoate (n-C18:0) -> AMP + Octadecanoyl-ACP (n-C18:0ACP) + Diphosphate  (cytosol)

47. Acyl-[acyl-carrier-protein] synthetase  (n-C12:0), EC 6.2.1.
   Acyl carrier protein + ATP + Dodecanoate (n-C12:0) -> AMP + Dodecanoyl-ACP (n-C12:0ACP) + Diphosphate  (cytosol)

48. Enoyl-[acyl-carrier-protein] reductase (NADPH) (n-C16:1), EC 1.3.1.10
   H+ + Nicotinamide adenine dinucleotide phosphate - reduced + Trans-3-cis-9-palmitoleoyl-[acyl-carrier protein] -> Cis-hexadec-9-enoyl-[acyl-carrier protein] (n-C16:1) + Nicotinamide adenine dinucleotide phosphate  (cytosol)
   Genes: WP_082615672.1

49. Enoyl-[acyl-carrier-protein] reductase (NADPH) (n-C16:0), EC 1.3.1.10
   H+ + Nicotinamide adenine dinucleotide phosphate - reduced + Trans-Hexadec-2-enoyl-[acyl-carrier protein] -> Nicotinamide adenine dinucleotide phosphate + Palmitoyl-ACP (n-C16:0ACP)  (cytosol)
   Genes: WP_082615672.1

50. Enoyl-[acyl-carrier-protein] reductase (NADPH) (n-C14:0), EC 2.3.1.86
   H+ + Nicotinamide adenine dinucleotide phosphate - reduced + Trans-Tetradec-2-enoyl-[acyl-carrier protein] -> Myristoyl-ACP (n-C14:0ACP) + Nicotinamide adenine dinucleotide phosphate  (cytosol)
   Genes: WP_082615672.1

51. Enoyl-[acyl-carrier-protein] reductase (NADPH) (n-C12:0), EC 2.3.1.86
   H+ + Nicotinamide adenine dinucleotide phosphate - reduced + Trans-Dodec-2-enoyl-[acyl-carrier protein] -> Dodecanoyl-ACP (n-C12:0ACP) + Nicotinamide adenine dinucleotide phosphate  (cytosol)
   Genes: WP_082615672.1

52. Enoyl-[acyl-carrier-protein] reductase (NADPH) (n-C10:0), EC 2.3.1.86
   H+ + Nicotinamide adenine dinucleotide phosphate - reduced + Trans-Dec-2-enoyl-[acyl-carrier protein] -> Decanoyl-ACP (n-C10:0ACP) + Nicotinamide adenine dinucleotide phosphate  (cytosol)
   Genes: WP_082615672.1

53. Trans-2-decenoyl-ACP isomerase
   Trans-Dec-2-enoyl-[acyl-carrier protein] <-> Cis-dec-3-enoyl-[acyl-carrier protein] (n-C10:1)  (cytosol)

54. 3-oxoacyl-[acyl-carrier-protein] synthase (n-C12:1), EC 2.3.1.41
   Cis-dec-3-enoyl-[acyl-carrier protein] (n-C10:1) + H+ + Malonyl-[acyl-carrier protein] -> 3-oxo-cis-dodec-5-enoyl-[acyl-carrier protein] + Acyl carrier protein + CO2  (cytosol)
   Genes: WP_054706996.1 or WP_065903358.1

55. 3-oxoacyl-[acyl-carrier-protein] reductase (n-C12:1), EC 1.1.1.100
   3-oxo-cis-dodec-5-enoyl-[acyl-carrier protein] + H+ + Nicotinamide adenine dinucleotide phosphate - reduced -> (R)-3-hydroxy-cis-dodec-5-enoyl-[acyl-carrier protein] + Nicotinamide adenine dinucleotide phosphate  (cytosol)
   Genes: WP_065903360.1 or WP_065911301.1 or WP_065928535.1 or WP_083215491.1

56. 3-hydroxyacyl-[acyl-carrier-protein] dehydratase (n-C12:1), EC 4.2.1.61
   (R)-3-hydroxy-cis-dodec-5-enoyl-[acyl-carrier protein] -> H2O + Trans-3-cis-5-dodecenoyl-[acyl-carrier protein]  (cytosol)
   Genes: WP_082615658.1

57. Enoyl-[acyl-carrier-protein] reductase (NADH) (n-C12:1), EC 1.3.1.9
   H+ + Nicotinamide adenine dinucleotide - reduced + Trans-3-cis-5-dodecenoyl-[acyl-carrier protein] -> Cis-dodec-5-enoyl-[acyl-carrier protein] (n-C12:1) + Nicotinamide adenine dinucleotide  (cytosol)
   Genes: WP_065912175.1 or WP_082615672.1

58. 3-oxoacyl-[acyl-carrier-protein] synthase (n-C14:1), EC 2.3.1.41
   Cis-dodec-5-enoyl-[acyl-carrier protein] (n-C12:1) + H+ + Malonyl-[acyl-carrier protein] -> 3-oxo-cis-myristol-7-eoyl-[acyl-carrier protein] + Acyl carrier protein + CO2  (cytosol)
   Genes: WP_054706996.1 or WP_065903358.1

59. 3-oxoacyl-[acyl-carrier-protein] reductase (n-C14:1), EC 1.1.1.100
   3-oxo-cis-myristol-7-eoyl-[acyl-carrier protein] + H+ + Nicotinamide adenine dinucleotide phosphate - reduced -> (R)-3-hydroxy-cis-myristol-7-eoyl-[acyl-carrier protein] + Nicotinamide adenine dinucleotide phosphate  (cytosol)
   Genes: WP_065903360.1 or WP_065911301.1 or WP_065928535.1 or WP_083215491.1

60. 3-hydroxyacyl-[acyl-carrier-protein] dehydratase (n-C14:1), EC 4.2.1.61
   (R)-3-hydroxy-cis-myristol-7-eoyl-[acyl-carrier protein] -> H2O + Trans-3-cis-7-myristoleoyl-[acyl-carrier protein]  (cytosol)
   Genes: WP_082615658.1

61. Enoyl-[acyl-carrier-protein] reductase (NADH) (n-C14:1), EC 1.3.1.9
   H+ + Nicotinamide adenine dinucleotide - reduced + Trans-3-cis-7-myristoleoyl-[acyl-carrier protein] -> Nicotinamide adenine dinucleotide + Cis-tetradec-7-enoyl-[acyl-carrier protein] (n-C14:1)  (cytosol)
   Genes: WP_065912175.1 or WP_082615672.1

62. Enoyl-[acyl-carrier-protein] reductase (NADPH) (n-C14:1), EC 1.3.1.10
   H+ + Nicotinamide adenine dinucleotide phosphate - reduced + Trans-3-cis-7-myristoleoyl-[acyl-carrier protein] -> Nicotinamide adenine dinucleotide phosphate + Cis-tetradec-7-enoyl-[acyl-carrier protein] (n-C14:1)  (cytosol)
   Genes: WP_082615672.1

63. Enoyl-[acyl-carrier-protein] reductase (NADPH) (n-C12:1), EC 1.3.1.10
   H+ + Nicotinamide adenine dinucleotide phosphate - reduced + Trans-3-cis-5-dodecenoyl-[acyl-carrier protein] -> Cis-dodec-5-enoyl-[acyl-carrier protein] (n-C12:1) + Nicotinamide adenine dinucleotide phosphate  (cytosol)
   Genes: WP_082615672.1

64. Enoyl-[acyl-carrier-protein] reductase (NADPH) (n-C8:0), EC 2.3.1.86
   H+ + Nicotinamide adenine dinucleotide phosphate - reduced + Trans-Oct-2-enoyl-[acyl-carrier protein] -> Nicotinamide adenine dinucleotide phosphate + Octanoyl-ACP (n-C8:0ACP)  (cytosol)
   Genes: WP_082615672.1

65. Enoyl-[acyl-carrier-protein] reductase (NADPH) (n-C6:0), EC 2.3.1.86
   H+ + Nicotinamide adenine dinucleotide phosphate - reduced + Trans-Hex-2-enoyl-[acyl-carrier protein] -> Hexanoyl-ACP (n-C6:0ACP) + Nicotinamide adenine dinucleotide phosphate  (cytosol)
   Genes: WP_082615672.1

66. Enoyl-[acyl-carrier-protein] reductase (NADPH) (n-C4:0), EC 2.3.1.86
   But-2-enoyl-[acyl-carrier protein] + H+ + Nicotinamide adenine dinucleotide phosphate - reduced -> Butyryl-ACP (n-C4:0ACP) + Nicotinamide adenine dinucleotide phosphate  (cytosol)
   Genes: WP_082615672.1

67. D-alanine-D-alanine ligase (reversible), EC 6.3.2.4
   2 D-Alanine + ATP <-> ADP + D-Alanyl-D-alanine + H+ + Phosphate  (cytosol)
   Genes: WP_056987105.1

68. UDP-N-acetylmuramoyl-L-alanyl-D-glutamyl-meso-2,6-diaminopimeloyl-D-alanyl-D-alanine synthetase, EC 6.3.2.10
   D-Alanyl-D-alanine + ATP + UDP-N-acetylmuramoyl-L-alanyl-D-gamma-glutamyl-meso-2,6-diaminopimelate -> ADP + H+ + Phosphate + UDP-N-acetylmuramoyl-L-alanyl-D-glutamyl-meso-2,6-diaminopimeloyl-D-alanyl-D-alanine  (cytosol)
   Genes: WP_065900890.1

69. Phospho-N-acetylmuramoyl-pentapeptide-transferase (meso-2,6-diaminopimelate), EC 2.7.8.13
   Undecaprenyl phosphate + UDP-N-acetylmuramoyl-L-alanyl-D-glutamyl-meso-2,6-diaminopimeloyl-D-alanyl-D-alanine -> Undecaprenyl-diphospho-N-acetylmuramoyl-L-alanyl-D-glutamyl-meso-2,6-diaminopimeloyl-D-alanyl-D-alanine + UMP  (cytosol)
   Genes: WP_056987188.1

70. UDP-N-acetylglucosamine-N-acetylmuramyl-(pentapeptide)pyrophosphoryl-undecaprenol N-acetylglucosamine transferase, EC 2.4.1.227
   UDP-N-acetyl-D-glucosamine + Undecaprenyl-diphospho-N-acetylmuramoyl-L-alanyl-D-glutamyl-meso-2,6-diaminopimeloyl-D-alanyl-D-alanine -> H+ + Undecaprenyl-diphospho-N-acetylmuramoyl-(N-acetylglucosamine)-L-ala-D-glu-meso-2,6-diaminopimeloyl-D-ala-D-ala + UDP  (cytosol)
   Genes: WP_054711364.1

71. Ethanolamine ammonia-lyase, EC 4.3.1.7
   Ethanolamine -> Acetaldehyde + Ammonium  (cytosol)
   Genes: WP_056987405.1 and WP_065911541.1

72. Fatty-acid-CoA thioesterase (tetradecanoate), EC 3.1.2.2
   H2O + Tetradecanoyl-CoA (n-C14:0CoA) -> Coenzyme A + H+ + Tetradecanoate (n-C14:0)  (cytosol)
   Genes: WP_056987235.1

73. Fatty-acid-CoA thioesterase (hexadecanoate), EC 3.1.2.22
   H2O + Palmitoyl-CoA (n-C16:0CoA) -> Coenzyme A + H+ + Hexadecanoate (n-C16:0)  (cytosol)
   Genes: WP_056987235.1

74. Fatty-acid-CoA ligase (tetradecenoate transport via vectoral Co-A coupling)
   ATP [cytosol] + Coenzyme A [cytosol] + H+ [periplasm] + Tetradecenoate (n-C14:1) [periplasm] -> AMP [cytosol] + H+ [cytosol] + Diphosphate [cytosol] + Tetradecenoyl-CoA (n-C14:1CoA) [cytosol]

75. Fatty-acid-CoA thioesterase (tetradecenoate)
   H2O + Tetradecenoyl-CoA (n-C14:1CoA) -> Coenzyme A + H+ + Tetradecenoate (n-C14:1)  (cytosol)

76. Fatty-acid-CoA ligase (hexadecenoate transport via vectoral Co-A coupling)
   ATP [cytosol] + Coenzyme A [cytosol] + H+ [periplasm] + Hexadecenoate (n-C16:1) [periplasm] -> AMP [cytosol] + H+ [cytosol] + Hexadecenoyl-CoA (n-C16:1CoA) [cytosol] + Diphosphate [cytosol]

77. Fatty-acid-CoA thioesterase (hexadecenoate)
   H2O + Hexadecenoyl-CoA (n-C16:1CoA) -> Coenzyme A + H+ + Hexadecenoate (n-C16:1)  (cytosol)
   Genes: WP_056987235.1

78. Glucosamine-1-phosphate N-acetyltransferase, EC 2.3.1.157
   Acetyl-CoA + D-Glucosamine 1-phosphate -> N-Acetyl-D-glucosamine 1-phosphate + Coenzyme A + H+  (cytosol)
   Genes: WP_065900910.1

79. UDP-N-acetylglucosamine diphosphorylase, EC 2.7.7.23
   N-Acetyl-D-glucosamine 1-phosphate + H+ + UTP -> Diphosphate + UDP-N-acetyl-D-glucosamine  (cytosol)
   Genes: WP_065900910.1

80. UDP-N-acetylglucosamine 1-carboxyvinyltransferase, EC 2.5.1.7
   Phosphoenolpyruvate + UDP-N-acetyl-D-glucosamine -> Phosphate + UDP-N-acetyl-3-O-(1-carboxyvinyl)-D-glucosamine  (cytosol)
   Genes: WP_065911607.1 or WP_065911810.1

81. UDP-N-acetylenolpyruvoylglucosamine reductase, EC 1.3.1.98
   H+ + Nicotinamide adenine dinucleotide phosphate - reduced + UDP-N-acetyl-3-O-(1-carboxyvinyl)-D-glucosamine -> Nicotinamide adenine dinucleotide phosphate + UDP-N-acetylmuramate  (cytosol)
   Genes: WP_065911783.1

82. UDP-N-acetylmuramoyl-L-alanine synthetase, EC 6.3.2.8
   L-Alanine + ATP + UDP-N-acetylmuramate -> ADP + H+ + Phosphate + UDP-N-acetylmuramoyl-L-alanine  (cytosol)
   Genes: WP_065912231.1

83. UDP-N-acetylmuramoyl-L-alanyl-D-glutamate synthetase, EC 6.3.2.9
   ATP + D-Glutamate + UDP-N-acetylmuramoyl-L-alanine -> ADP + H+ + Phosphate + UDP-N-acetylmuramoyl-L-alanyl-D-glutamate  (cytosol)
   Genes: WP_065902942.1

84. UDP-N-acetylmuramoyl-L-alanyl-D-glutamyl-meso-2,6-diaminopimelate synthetase, EC 6.3.2.13
   Meso-2,6-Diaminoheptanedioate + ATP + UDP-N-acetylmuramoyl-L-alanyl-D-glutamate -> ADP + H+ + Phosphate + UDP-N-acetylmuramoyl-L-alanyl-D-gamma-glutamyl-meso-2,6-diaminopimelate  (cytosol)
   Genes: WP_054710435.1 or WP_065912247.1

85. UTP-glucose-1-phosphate uridylyltransferase (irreversible), EC 2.7.7.9
   D-Glucose 1-phosphate + H+ + UTP -> Diphosphate + UDPglucose  (cytosol)
   Genes: WP_056987840.1 or WP_065911711.1

86. Glutamine-fructose-6-phosphate transaminase, EC 2.6.1.16
   D-Fructose 6-phosphate + L-Glutamine -> D-Glucosamine 6-phosphate + L-Glutamate  (cytosol)
   Genes: WP_065911787.1

87. Phosphoglucosamine mutase, EC 5.4.2.10
   D-Glucosamine 1-phosphate <-> D-Glucosamine 6-phosphate  (cytosol)
   Genes: WP_054711565.1

88. Glutamate racemase, EC 5.1.1.3
   D-Glutamate <-> L-Glutamate  (cytosol)
   Genes: WP_054708354.1 or WP_065912285.1

89. Murein D,D-carboxypeptidase (murein5p3p) (periplasm), EC 3.4.16.4
   H2O + Two linked disacharide pentapeptide and tripeptide murein units (uncrosslinked, middle of chain) -> D-Alanine + Two linked disacharide tetrapeptide and tripeptide murein units (uncrosslinked, middle of chain)  (extracellular space)
   Genes: WP_056987399.1

90. Myo-inositol 1-phosphatase, EC 3.1.3.25
   H2O + 1D-myo-Inositol 1-phosphate -> Myo-Inositol + Phosphate  (cytosol)
   Genes: WP_056987891.1

91. Murein polymerizing transglycosylase
   2 Undecaprenyl-diphospho-N-acetylmuramoyl-(N-acetylglucosamine)-L-ala-D-glu-meso-2,6-diaminopimeloyl-D-ala-D-ala -> 2 H+ + Two linked disacharide pentapeptide murein units (uncrosslinked, middle of chain) + 2 Undecaprenyl diphosphate  (extracellular space)
   Genes: WP_083224313.1

92. Murein crosslinking transpeptidase 1A:(A2pm->D-ala) (periplasm)
   Two linked disacharide pentapeptide murein units (uncrosslinked, middle of chain) -> D-Alanine + Two disacharide linked murein units, pentapeptide crosslinked tetrapeptide (A2pm->D-ala) (middle of chain)  (extracellular space)
   Genes: WP_083224313.1

93. Murein D,D-carboxypeptidase (murein5px4p) (periplasm), EC 3.4.16.4
   H2O + Two disacharide linked murein units, pentapeptide crosslinked tetrapeptide (A2pm->D-ala) (middle of chain) -> D-Alanine + Two disacharide linked murein units, tetrapeptide corsslinked tetrapeptide (A2pm->D-ala) (middle of chain)  (extracellular space)
   Genes: WP_056987399.1

94. Murein crosslinking transpeptidase 1B:(A2pm->A2pm) (periplasm)
   Two linked disacharide pentapeptide murein units (uncrosslinked, middle of chain) -> D-Alanyl-D-alanine + Two disacharide linked murein units, pentapeptide corsslinked tripeptide (A2pm->A2pm) (middle of chain)  (extracellular space)
   Genes: WP_083224313.1

95. Murein D,D-carboxypeptidase (murein5p5p) (periplasm), EC 3.4.16.4
   H2O + Two linked disacharide pentapeptide murein units (uncrosslinked, middle of chain) -> D-Alanine + Two linked disacharide pentapeptide and tetrapeptide murein units (uncrosslinked, middle of chain)  (extracellular space)
   Genes: WP_056987399.1

96. Murein D,D-carboxypeptidase (murein5p4p) (periplasm), EC 3.4.16.4
   H2O + Two linked disacharide pentapeptide and tetrapeptide murein units (uncrosslinked, middle of chain) -> D-Alanine + Two linked disacharide tetrapeptide murein units (uncrosslinked, middle of chain)  (extracellular space)
   Genes: WP_056987399.1

97. Murein polymerizing transglycosylase 2 (three linked units)
   Two linked disacharide pentapeptide murein units (uncrosslinked, middle of chain) + Undecaprenyl-diphospho-N-acetylmuramoyl-(N-acetylglucosamine)-L-ala-D-glu-meso-2,6-diaminopimeloyl-D-ala-D-ala -> H+ + Three linked disacharide pentapeptide murein units (uncrosslinked, middle of chain) + Undecaprenyl diphosphate  (extracellular space)
   Genes: WP_083224313.1

98. Murein crosslinking transpeptidase 1A:(A2pm->D-ala) (periplasm)
   Three linked disacharide pentapeptide murein units (uncrosslinked, middle of chain) -> 2 D-Alanine + Three disacharide linked murein units (pentapeptide crosslinked tetrapeptide (A2pm->D-ala) tetrapeptide corsslinked tetrapeptide (A2pm->D-ala)) (middle of chain)  (extracellular space)
   Genes: WP_083224313.1

99. Murein D,D-carboxypeptidase (murein5px4px4p) (periplasm), EC 3.4.16.4
   H2O + Three disacharide linked murein units (pentapeptide crosslinked tetrapeptide (A2pm->D-ala) tetrapeptide corsslinked tetrapeptide (A2pm->D-ala)) (middle of chain) -> D-Alanine + Three disacharide linked murein units (tetrapeptide crosslinked tetrapeptide (A2pm->D-ala) & tetrapeptide corsslinked tetrapeptide (A2pm->D-ala)) (middle of chain)  (extracellular space)
   Genes: WP_056987399.1

100. Undecaprenyl-diphosphatase (periplasm)
   H2O + Undecaprenyl diphosphate -> H+ + Phosphate + Undecaprenyl phosphate  (extracellular space)
   Genes: WP_065911553.1

101. Undecaprenyl-diphosphatase
   H2O + Undecaprenyl diphosphate -> H+ + Phosphate + Undecaprenyl phosphate  (cytosol)
   Genes: WP_065911553.1 or WP_065928641.1

Genes: WP_082615658.1, WP_065903360.1, WP_065911301.1, WP_065928535.1, WP_083215491.1, WP_054706996.1, WP_065903358.1, WP_056987105.1, WP_065912175.1, WP_082615672.1, WP_056987405.1, WP_065911541.1, WP_056987235.1, WP_065900910.1, WP_056987840.1, WP_065911711.1, WP_065911787.1, WP_054708354.1, WP_065912285.1, WP_083224313.1, WP_056987399.1, WP_056987891.1, WP_056987188.1, WP_054711565.1, WP_054710435.1, WP_065912247.1, WP_065911607.1, WP_065911810.1, WP_054711364.1, WP_065902942.1, WP_065912231.1, WP_065911783.1, WP_065911553.1, WP_065928641.1, WP_065900890.1